ecModel (Yeast-Species-GEMs, ec_Saccharomyces_cerevisiae_GEM): Reactions with no subsystem (part 3 of 24)
Organism: Saccharomyces cerevisiae S288C
4621 reactions and 1203 genes.

- 0.0073099 prot_P46995 [cytoplasm] + pmet_r_4193_REV [nucleus] -> S-adenosyl-L-methionine [nucleus] + L-lysine-[histone] [nucleus]. S-Adenosyl-L-methionine:histone-L-lysine N6-methyltransferase (reversible) (No4), encoded by SET2 [YJL168C].
- pmet_r_4193 [nucleus] + 0.0073099 prot_P38827 [cytoplasm] -> H+ [nucleus] + S-adenosyl-L-homocysteine [nucleus] + N6-methyl-L-lysine-[histone] [nucleus]. S-Adenosyl-L-methionine:histone-L-lysine N6-methyltransferase (No2), encoded by SET1 [YHR119W].
- pmet_r_4193 [nucleus] + 0.0073099 prot_P25846 [cytoplasm] -> H+ [nucleus] + S-adenosyl-L-homocysteine [nucleus] + N6-methyl-L-lysine-[histone] [nucleus]. S-Adenosyl-L-methionine:histone-L-lysine N6-methyltransferase (No3), encoded by MSH1 [YHR120W].
- pmet_r_4193 [nucleus] + 0.0073099 prot_P46995 [cytoplasm] -> H+ [nucleus] + S-adenosyl-L-homocysteine [nucleus] + N6-methyl-L-lysine-[histone] [nucleus]. S-Adenosyl-L-methionine:histone-L-lysine N6-methyltransferase (No4), encoded by SET2 [YJL168C].
- 2 S-adenosyl-L-methionine [mitochondrion] + Protein N6-(octanoyl)lysine [mitochondrion] + 2 Sulfur donor [mitochondrion] + 2.0261e-06 prot_P32875 [cytoplasm] -> 2 L-methionine [mitochondrion] + Protein N6-(lipoyl)lysine [mitochondrion] + 2 5'-Deoxyadenosine [mitochondrion]. protein N6-(octanoyl)lysine:sulfur sulfurtransferase (No1), encoded by LIP5 [YOR196C].
- L-methionine [mitochondrion] -> L-methionine [cytoplasm]. methionine transport, encoded by BAP2 [YBR068C] or TAT1 [YBR069C] or AGP1 [YCL025C] or BAP3 [YDR046C] or GNP1 [YDR508C] or HIP1 [YGR191W] or GAP1 [YKR039W] or MMP1 [YLL061W] or TAT2 [YOL020W] or SAM3 [YPL274W].
- 2 L-methionine [mitochondrion] + Protein N6-(lipoyl)lysine [mitochondrion] + 2 5'-Deoxyadenosine [mitochondrion] + 2.0261e-06 prot_P32875 [cytoplasm] -> 2 S-adenosyl-L-methionine [mitochondrion] + Protein N6-(octanoyl)lysine [mitochondrion] + 2 Sulfur donor [mitochondrion]. protein N6-(octanoyl)lysine:sulfur sulfurtransferase (reversible) (No1), encoded by LIP5 [YOR196C].
- octanoyl-ACP [mitochondrion] + 2 S-adenosyl-L-methionine [mitochondrion] + 2 Sulfur donor [mitochondrion] + 2.0261e-06 prot_P32875 [cytoplasm] -> 2 L-methionine [mitochondrion] + Lipoyl-[acp] [mitochondrion] + 2 5'-Deoxyadenosine [mitochondrion]. octanoyl-[acp]:sulfur sulfurtransferase (No1), encoded by LIP5 [YOR196C].
- 2 L-methionine [mitochondrion] + Lipoyl-[acp] [mitochondrion] + 2 5'-Deoxyadenosine [mitochondrion] + 2.0261e-06 prot_P32875 [cytoplasm] -> octanoyl-ACP [mitochondrion] + 2 S-adenosyl-L-methionine [mitochondrion] + 2 Sulfur donor [mitochondrion]. octanoyl-[acp]:sulfur sulfurtransferase (reversible) (No1), encoded by LIP5 [YOR196C].
- octanoyl-ACP [mitochondrion] + Apoprotein [mitochondrion] + 2.0129e-05 prot_Q06005 [cytoplasm] -> ACP1 [mitochondrion] + Protein N6-(octanoyl)lysine [mitochondrion]. octanoyl-[acp]:protein N6-octanoyltransferase (No1), encoded by LIP2 [YLR239C].
- ACP1 [mitochondrion] + Protein N6-(octanoyl)lysine [mitochondrion] + 2.0129e-05 prot_Q06005 [cytoplasm] -> octanoyl-ACP [mitochondrion] + Apoprotein [mitochondrion]. octanoyl-[acp]:protein N6-octanoyltransferase (reversible) (No1), encoded by LIP2 [YLR239C].
- Apoprotein [mitochondrion] + Lipoyl-[acp] [mitochondrion] + 2.0129e-05 prot_Q06005 [cytoplasm] -> ACP1 [mitochondrion] + Protein N6-(lipoyl)lysine [mitochondrion]. lipoyl-[acp]:protein N6-lipoyltransferase (No1), encoded by LIP2 [YLR239C].
- ACP1 [mitochondrion] + Protein N6-(lipoyl)lysine [mitochondrion] + 2.0129e-05 prot_Q06005 [cytoplasm] -> Apoprotein [mitochondrion] + Lipoyl-[acp] [mitochondrion]. lipoyl-[acp]:protein N6-lipoyltransferase (reversible) (No1), encoded by LIP2 [YLR239C].
- 2-oxoglutarate [mitochondrion] + L-cysteinylglycine [mitochondrion] + 1.7253e-06 prot_P47016 [cytoplasm] -> H2O [mitochondrion] + N-(4-oxoglutarate)-L-cysteinylglycine [mitochondrion]. Deaminated glutathione amidase (dGSH amidase) (EC 3.5.1.-) (Nitrilase homolog 1) (reversible) (No1), encoded by NIT2 [YJL126W].
- H2O [mitochondrion] + N-(4-oxoglutarate)-L-cysteinylglycine [mitochondrion] + 1.7253e-06 prot_P47016 [cytoplasm] -> 2-oxoglutarate [mitochondrion] + L-cysteinylglycine [mitochondrion]. Deaminated glutathione amidase (dGSH amidase) (EC 3.5.1.-) (Nitrilase homolog 1) (No1), encoded by NIT2 [YJL126W].
- 2-hydroxyglutarate -> glyoxylate + 3 H+ + propionyl-CoA in the cytoplasm. seed:rxn00681, no gene assigned. NOTES: metabolites observed in metabolomics data (PR #156)
- glyoxylate + 3 H+ + propionyl-CoA -> 2-hydroxyglutarate in the cytoplasm. seed:rxn00681 (reversible), no gene assigned. NOTES: metabolites observed in metabolomics data (PR #156)
- glyoxylate + H+ + NADH + 2.1368e-05 prot_P53839 -> NAD + glycolate in the cytoplasm. Glycolate:NAD+ oxidoreductase (reversible) (No1), encoded by GOR1 [YNL274C].
- NAD + glycolate + 2.1368e-05 prot_P53839 -> glyoxylate + H+ + NADH in the cytoplasm. Glycolate:NAD+ oxidoreductase (No1), encoded by GOR1 [YNL274C].
- ATP [cytoplasm] + H2O [cytoplasm] + propionyl-CoA [cytoplasm] -> ADP [mitochondrion] + H+ [mitochondrion] + phosphate [mitochondrion] + propionyl-CoA [mitochondrion]. propionyl-CoA transport, no gene assigned. NOTES: added after Gapfilling (PR #185); MNXR106312
- 3.215e-05 prot_P52893 + pmet_r_4226_REV -> 2-oxoglutarate + L-alanine in the cytoplasm. L-Alanine:2-oxoglutarate aminotransferase (reversible) (No2), encoded by ALT1 [YLR089C].
- pmet_r_4212 + 0.0021872 prot_Q03148 -> H+ + 3 H2O + L-glutamate + phosphate + pyridoxal 5'-phosphate in the cytoplasm. D-ribulose 5-phosphate,D-glyceraldehyde 3-phosphate pyridoxal 5-phosphate-lyase (No2), encoded by SNZ1 [YMR096W].
- pmet_r_4212 + 0.0021872 prot_P53824 -> H+ + 3 H2O + L-glutamate + phosphate + pyridoxal 5'-phosphate in the cytoplasm. D-ribulose 5-phosphate,D-glyceraldehyde 3-phosphate pyridoxal 5-phosphate-lyase (No3), encoded by SNZ2 [YNL333W].
- ADP + D-ribulose 5-phosphate + H+ + 5.8357e-06 prot_Q04585 -> ATP + D-ribulose in the cytoplasm. ATP:D-ribulose 5-phosphotransferase (No1), encoded by YDR109C.
- ATP + D-ribulose + 4.9781e-06 prot_Q04585 -> ADP + D-ribulose 5-phosphate + H+ in the cytoplasm. ATP:D-ribulose 5-phosphotransferase (reversible) (No1), encoded by YDR109C.
- H+ [vacuole] + L-glutamine [cytoplasm] -> H+ [cytoplasm] + L-glutamine [vacuole]. L-glutamine transport, encoded by AVT1 [YJR001W].
- L-glutamine [cytoplasm] -> L-glutamine [nucleus]. L-glutamine transport, no gene assigned.
- L-glutamine [nucleus] -> L-glutamine [cytoplasm]. L-glutamine transport (reversible), no gene assigned.
- L-glutamine [cytoplasm] -> L-glutamine [mitochondrion]. L-glutamine transport, no gene assigned. NOTES: added after Gapfilling (PR #185); MNXR100259
- L-glutamine [mitochondrion] -> L-glutamine [cytoplasm]. L-glutamine transport (reversible), no gene assigned. NOTES: added after Gapfilling (PR #185); MNXR100259
- H+ [cytoplasm] + L-glutamine [cytoplasm] -> H+ [extracellular] + L-glutamine [extracellular]. L-glutamine transport (reversible), encoded by BAP2 [YBR068C] or TAT1 [YBR069C] or AGP1 [YCL025C] or BAP3 [YDR046C] or GNP1 [YDR508C] or HIP1 [YGR191W] or GAP1 [YKR039W] or MMP1 [YLL061W] or TAT2 [YOL020W] or DIP5 [YPL265W] or SAM3 [YPL274W].
- H+ [extracellular] + L-glutamine [extracellular] -> H+ [cytoplasm] + L-glutamine [cytoplasm]. L-glutamine transport, encoded by BAP2 [YBR068C] or TAT1 [YBR069C] or AGP1 [YCL025C] or BAP3 [YDR046C] or GNP1 [YDR508C] or HIP1 [YGR191W] or GAP1 [YKR039W] or MMP1 [YLL061W] or TAT2 [YOL020W] or DIP5 [YPL265W] or SAM3 [YPL274W].
- H2O + L-glutamine -> pmet_r_0475 in the cytoplasm. glutaminase (arm), encoded by SNO3 [YFL060C] or SNO1 [YMR095C] or SNO2 [YNL334C].
- pmet_r_0475 + 1.2626e-05 prot_P43544 -> ammonium + L-glutamate in the cytoplasm. glutaminase (No1), encoded by SNO3 [YFL060C].
- pmet_r_0475 + 1.2626e-05 prot_Q03144 -> ammonium + L-glutamate in the cytoplasm. glutaminase (No2), encoded by SNO1 [YMR095C].
- pmet_r_0475 + 1.2626e-05 prot_P53823 -> ammonium + L-glutamate in the cytoplasm. glutaminase (No3), encoded by SNO2 [YNL334C].
- ATP [mitochondrion] + H2O [mitochondrion] + L-glutamyl-tRNA(Gln) [mitochondrion] + L-glutamine [mitochondrion] + 4.3403e-05 prot_P33893 [cytoplasm] -> ADP [mitochondrion] + 2 H+ [mitochondrion] + L-glutamate [mitochondrion] + phosphate [mitochondrion] + Gln-tRNA(Gln) [mitochondrion]. Glutamyl-tRNA(Gln) amidotransferase subunit B, mitochondrial (Glu-AdT subunit B) (EC 6.3.5.-) (Cytochrome c oxidase assembly factor PET112) (No1), encoded by PET112 [YBL080C].
- 0.0021872 prot_Q03148 + pmet_r_4212_REV -> D-ribulose 5-phosphate + glyceraldehyde 3-phosphate + L-glutamine in the cytoplasm. D-ribulose 5-phosphate,D-glyceraldehyde 3-phosphate pyridoxal 5-phosphate-lyase (reversible) (No2), encoded by SNZ1 [YMR096W].
- 0.0021872 prot_P53824 + pmet_r_4212_REV -> D-ribulose 5-phosphate + glyceraldehyde 3-phosphate + L-glutamine in the cytoplasm. D-ribulose 5-phosphate,D-glyceraldehyde 3-phosphate pyridoxal 5-phosphate-lyase (reversible) (No3), encoded by SNZ2 [YNL333W].
- pmet_r_0026 + 1.8038e-07 prot_P38840 -> 2-oxoglutarate + L-methionine in the cytoplasm. 2-keto-4-methylthiobutyrate transamination (No2), encoded by ARO9 [YHR137W].
- pmet_r_0026 + 2.584e-07 prot_P38891 -> 2-oxoglutarate + L-methionine in the cytoplasm. 2-keto-4-methylthiobutyrate transamination (No3), encoded by BAT1 [YHR208W].
- pmet_r_0026 + 2.584e-07 prot_P47176 -> 2-oxoglutarate + L-methionine in the cytoplasm. 2-keto-4-methylthiobutyrate transamination (No4), encoded by BAT2 [YJR148W].
- H+ + 3-oxopropanoate -> acetaldehyde + CO2 in the cytoplasm. 3-oxopropanoate carboxy-lyase (EC 4.1.1.-, 4.2.1.155), no gene assigned. NOTES: metabolites observed in metabolomics data (PR #156)
- 4.5612e-05 prot_P52893 + pmet_r_4226 -> L-glutamate + pyruvate in the cytoplasm. L-Alanine:2-oxoglutarate aminotransferase (No2), encoded by ALT1 [YLR089C].
- L-alanine [mitochondrion] + (sulfur carrier)-SH [mitochondrion] + 2.0261e-06 prot_P25374 [cytoplasm] -> (sulfur carrier)-H [mitochondrion] + L-cysteine [mitochondrion]. L-cysteine:sulfur-acceptor sulfurtransferase (reversible) (No1), encoded by NFS1 [YCL017C].
- 5.913e-06 prot_Q12198 + pmet_r_4484_REV -> hydrogen sulfide + O-succinyl-L-homoserine in the cytoplasm. O4-succinyl-L-homoserine:hydrogen sulfide S-(3-amino-3-carboxypropyl)transferase; O-succinyl-L-homoserine succinate-lyase (adding hydrogen sulfide) (reversible) (No2), encoded by HSU1 [YLL058W].
- 5.913e-06 prot_Q04533 + pmet_r_4484_REV -> hydrogen sulfide + O-succinyl-L-homoserine in the cytoplasm. O4-succinyl-L-homoserine:hydrogen sulfide S-(3-amino-3-carboxypropyl)transferase; O-succinyl-L-homoserine succinate-lyase (adding hydrogen sulfide) (reversible) (No3), encoded by YML082W.
- 4.2215e-07 prot_P21375 + pmet_r_1000 -> FMN + succinate in the cytoplasm. fumarate reductase (FMN) (No2), encoded by OSM1 [YJR051W].
- 4.2215e-07 prot_P21375 + pmet_r_0455_REV -> FADH2 + fumarate in the cytoplasm. soluble fumarate reductase (reversible) (No2), encoded by OSM1 [YJR051W].
- 4.2215e-07 prot_P21375 + pmet_r_0455 -> FAD + succinate in the cytoplasm. soluble fumarate reductase (No2), encoded by OSM1 [YJR051W].
- FADH2 + fumarate -> pmet_r_0454 in the mitochondrion. fumarate reductase (arm), encoded by FRD1 [YEL047C] or OSM1 [YJR051W].
- pmet_r_0454 [mitochondrion] + 4.2215e-07 prot_P32614 [cytoplasm] -> FAD [mitochondrion] + succinate [mitochondrion]. fumarate reductase (No1), encoded by FRD1 [YEL047C].
- pmet_r_0454 [mitochondrion] + 4.2215e-07 prot_P21375 [cytoplasm] -> FAD [mitochondrion] + succinate [mitochondrion]. fumarate reductase (No2), encoded by OSM1 [YJR051W].
- fumarate + H+ + NADH -> pmet_r_4264 in the mitochondrion. succinate:NAD+ oxidoreductase (arm), encoded by FRD1 [YEL047C] or OSM1 [YJR051W].
- 4.2215e-07 prot_P32614 [cytoplasm] + pmet_r_4264 [mitochondrion] -> NAD [mitochondrion] + succinate [mitochondrion]. succinate:NAD+ oxidoreductase (No1), encoded by FRD1 [YEL047C].
- 4.2215e-07 prot_P21375 [cytoplasm] + pmet_r_4264 [mitochondrion] -> NAD [mitochondrion] + succinate [mitochondrion]. succinate:NAD+ oxidoreductase (No2), encoded by OSM1 [YJR051W].
- 4.2215e-07 prot_P21375 [cytoplasm] + pmet_r_0454_REV [mitochondrion] -> FADH2 [mitochondrion] + fumarate [mitochondrion]. fumarate reductase (reversible) (No2), encoded by OSM1 [YJR051W].
- 5.913e-06 prot_Q12198 + pmet_r_4274 -> 2-oxobutanoate + ammonium + H+ + succinate in the cytoplasm. O-Succinyl-L-homoserine succinate-lyase (deaminating; 2-oxobutanoate-forming) (No2), encoded by HSU1 [YLL058W].
- 5.913e-06 prot_Q04533 + pmet_r_4274 -> 2-oxobutanoate + ammonium + H+ + succinate in the cytoplasm. O-Succinyl-L-homoserine succinate-lyase (deaminating; 2-oxobutanoate-forming) (No3), encoded by YML082W.
- 5.913e-06 prot_Q12198 + pmet_r_4274_REV -> H2O + O-succinyl-L-homoserine in the cytoplasm. O-Succinyl-L-homoserine succinate-lyase (deaminating; 2-oxobutanoate-forming) (reversible) (No2), encoded by HSU1 [YLL058W].
- 5.913e-06 prot_Q04533 + pmet_r_4274_REV -> H2O + O-succinyl-L-homoserine in the cytoplasm. O-Succinyl-L-homoserine succinate-lyase (deaminating; 2-oxobutanoate-forming) (reversible) (No3), encoded by YML082W.
- H+ + oxaloacetate + 3.7037e-08 prot_P40011 -> CO2 + pyruvate in the cytoplasm. oxaloacetate carboxy-lyase (pyruvate-forming) (No1), encoded by YER010C.
- ammonium + oxaloacetate + 1.1871e-05 prot_P36007 -> Threo-3-hydroxy-L-aspartate in the cytoplasm. threo-3-hydroxy-L-aspartate ammonia-lyase (reversible) (No1), encoded by SRY1 [YKL218C].
- Threo-3-hydroxy-L-aspartate + 1.1871e-05 prot_P36007 -> ammonium + oxaloacetate in the cytoplasm. threo-3-hydroxy-L-aspartate ammonia-lyase (No1), encoded by SRY1 [YKL218C].
- H+ [cytoplasm] + 3-oxalomalate(3-) [cytoplasm] -> H+ [extracellular] + 3-oxalomalate(3-) [extracellular]. 3-Oxalomalate transport via proton symport (reversible), no gene assigned. NOTES: added after the Biolog update (PR #149); seed:rxn12545;3-oxalomalate(3-)_C Source
- H+ [extracellular] + 3-oxalomalate(3-) [extracellular] -> H+ [cytoplasm] + 3-oxalomalate(3-) [cytoplasm]. 3-Oxalomalate transport via proton symport, no gene assigned. NOTES: added after the Biolog update (PR #149); seed:rxn12545;3-oxalomalate(3-)_C Source
- citrate -> pmet_r_4262 in the mitochondrion. citrate hydroxymutase (arm), encoded by ACO2 [YJL200C] or ACO1 [YLR304C].
- 2.9551e-10 prot_P39533 [cytoplasm] + pmet_r_4262 [mitochondrion] -> isocitrate [mitochondrion]. citrate hydroxymutase (No1), encoded by ACO2 [YJL200C].
- isocitrate -> pmet_r_4262_REV in the mitochondrion. citrate hydroxymutase (reversible) (arm), encoded by ACO2 [YJL200C] or ACO1 [YLR304C].
- 2.9551e-10 prot_P39533 [cytoplasm] + pmet_r_4262_REV [mitochondrion] -> citrate [mitochondrion]. citrate hydroxymutase (reversible) (No1), encoded by ACO2 [YJL200C].
- 2.4331e-06 prot_P19414 [cytoplasm] + pmet_r_4262_REV [mitochondrion] -> citrate [mitochondrion]. citrate hydroxymutase (reversible) (No2), encoded by ACO1 [YLR304C].
- 2.4331e-06 prot_P19414 [cytoplasm] + pmet_r_4262 [mitochondrion] -> isocitrate [mitochondrion]. citrate hydroxymutase (No2), encoded by ACO1 [YLR304C].
- citrate [cytoplasm] -> citrate [extracellular]. citrate transport (reversible), no gene assigned.
- citrate [extracellular] -> citrate [cytoplasm]. citrate transport, no gene assigned.
- H+ [cytoplasm] + phosphoenolpyruvate [cytoplasm] -> H+ [extracellular] + phosphoenolpyruvate [extracellular]. Phosphoenolpyruvate transport in via proton symport (reversible), no gene assigned. NOTES: added after the Biolog update (PR #149); seed:rxn05630;phosphoenolpyruvate_P Source
- H+ [extracellular] + phosphoenolpyruvate [extracellular] -> H+ [cytoplasm] + phosphoenolpyruvate [cytoplasm]. Phosphoenolpyruvate transport in via proton symport, no gene assigned. NOTES: added after the Biolog update (PR #149); seed:rxn05630;phosphoenolpyruvate_P Source
- H+ [cytoplasm] + 2-aminobutanoate [cytoplasm] -> H+ [extracellular] + 2-aminobutanoate [extracellular]. 2-aminobutyrate transport (reversible), no gene assigned. NOTES: added after the Biolog update (PR #149); 2-aminobutanoate_N Source
- H+ [extracellular] + 2-aminobutanoate [extracellular] -> H+ [cytoplasm] + 2-aminobutanoate [cytoplasm]. 2-aminobutyrate transport, no gene assigned. NOTES: added after the Biolog update (PR #149); 2-aminobutanoate_N Source
- 1.2626e-05 prot_Q03144 + pmet_r_4211 -> H+ + 3 H2O + L-glutamate + phosphate + pyridoxal 5'-phosphate in the cytoplasm. D-ribose 5-phosphate,D-glyceraldehyde 3-phosphate pyridoxal 5-phosphate-lyase (glutamine-hydrolyzing) (No2), encoded by SNO1 [YMR095C].
- 1.2626e-05 prot_P53823 + pmet_r_4211 -> H+ + 3 H2O + L-glutamate + phosphate + pyridoxal 5'-phosphate in the cytoplasm. D-ribose 5-phosphate,D-glyceraldehyde 3-phosphate pyridoxal 5-phosphate-lyase (glutamine-hydrolyzing) (No3), encoded by SNO2 [YNL334C].
- 2.0653e-06 prot_Q03144 + pmet_r_4211_REV -> glyceraldehyde 3-phosphate + L-glutamine + aldehydo-D-ribose 5-phosphate in the cytoplasm. D-ribose 5-phosphate,D-glyceraldehyde 3-phosphate pyridoxal 5-phosphate-lyase (glutamine-hydrolyzing) (reversible) (No2), encoded by SNO1 [YMR095C].
- 2.0653e-06 prot_P53823 + pmet_r_4211_REV -> glyceraldehyde 3-phosphate + L-glutamine + aldehydo-D-ribose 5-phosphate in the cytoplasm. D-ribose 5-phosphate,D-glyceraldehyde 3-phosphate pyridoxal 5-phosphate-lyase (glutamine-hydrolyzing) (reversible) (No3), encoded by SNO2 [YNL334C].
- H+ + NADPH + pyridoxal + 2.3641e-06 prot_Q06494 -> NADP(+) + pyridoxine in the cytoplasm. Pyridoxine:NADP+ 4-oxidoreductase (reversible) (No1), encoded by YPR127W.
- H+ [cytoplasm] + pyridoxine [cytoplasm] -> H+ [extracellular] + pyridoxine [extracellular]. pyridoxine symport (reversible), encoded by TPN1 [YGL186C].
- H+ [extracellular] + pyridoxine [extracellular] -> H+ [cytoplasm] + pyridoxine [cytoplasm]. pyridoxine symport, encoded by TPN1 [YGL186C].
- 0.00025961 prot_P40580 + pmet_r_4198_REV -> NADP(+) + (S)-benzoin in the cytoplasm. Benzil reductase ((S)-benzoin forming) IRC24 (EC 1.1.1.320) (Increased recombination centers protein 24) (reversible) (No2), encoded by IRC24 [YIR036C].
- pmet_r_4198 + 0.00010101 prot_P40580 -> H+ + NADPH + benzil in the cytoplasm. Benzil reductase ((S)-benzoin forming) IRC24 (EC 1.1.1.320) (Increased recombination centers protein 24) (No2), encoded by IRC24 [YIR036C].
- xylitol [cytoplasm] -> xylitol [extracellular]. xylitol transport (reversible), encoded by HXT15 [YDL245C] or HXT7 [YDR342C] or HXT6 [YDR343C] or HXT3 [YDR345C] or HXT13 [YEL069C] or HXT10 [YFL011W] or AQY3 [YFL054C] or HXT4 [YHR092C] or HXT1 [YHR094C] or HXT5 [YHR096C] or HXT8 [YJL214W] or HXT9 [YJL219W] or HXT16 [YJR158W] or FPS1 [YLL043W] or GAL2 [YLR081W] or HXT2 [YMR011W] or HXT17 [YNR072W] or HXT11 [YOL156W].
- xylitol [extracellular] -> xylitol [cytoplasm]. xylitol transport, encoded by HXT15 [YDL245C] or HXT7 [YDR342C] or HXT6 [YDR343C] or HXT3 [YDR345C] or HXT13 [YEL069C] or HXT10 [YFL011W] or AQY3 [YFL054C] or HXT4 [YHR092C] or HXT1 [YHR094C] or HXT5 [YHR096C] or HXT8 [YJL214W] or HXT9 [YJL219W] or HXT16 [YJR158W] or FPS1 [YLL043W] or GAL2 [YLR081W] or HXT2 [YMR011W] or HXT17 [YNR072W] or HXT11 [YOL156W].
- H+ [cytoplasm] + Ala-Gly [cytoplasm] -> H+ [extracellular] + Ala-Gly [extracellular]. L-alanylglycine transport via proton antiport (reversible), encoded by DAL5 [YJR152W] or PTR2 [YKR093W]. NOTES: added after the Biolog update (PR #149); seed:rxn12625;Ala-Gly_N Source
- H+ [extracellular] + Ala-Gly [extracellular] -> H+ [cytoplasm] + Ala-Gly [cytoplasm]. L-alanylglycine transport via proton antiport, encoded by DAL5 [YJR152W] or PTR2 [YKR093W]. NOTES: added after the Biolog update (PR #149); seed:rxn12625;Ala-Gly_N Source
- pmet_r_4156 [vacuole] + 1.177e-05 prot_Q01662 [cytoplasm] -> L-methionine [vacuole] + L-alanine [vacuole]. Methionine aminopeptidase 2 (MAP 2) (MetAP 2) (EC 3.4.11.18) (Peptidase M) (No2), encoded by MAP1 [YLR244C].
- H+ [cytoplasm] + Met-Ala [cytoplasm] -> H+ [extracellular] + Met-Ala [extracellular]. Met-Ala transport via proton symport (extracellular to cytosol) (reversible), encoded by DAL5 [YJR152W] or PTR2 [YKR093W]. NOTES: added after the Biolog update (PR #149); Met-Ala_N Source
- H+ [extracellular] + Met-Ala [extracellular] -> H+ [cytoplasm] + Met-Ala [cytoplasm]. Met-Ala transport via proton symport (extracellular to cytosol), encoded by DAL5 [YJR152W] or PTR2 [YKR093W]. NOTES: added after the Biolog update (PR #149); Met-Ala_N Source
- 1.177e-05 prot_Q01662 [cytoplasm] + pmet_r_4156_REV [vacuole] -> H2O [vacuole] + Met-Ala [vacuole]. Methionine aminopeptidase 2 (MAP 2) (MetAP 2) (EC 3.4.11.18) (Peptidase M) (reversible) (No2), encoded by MAP1 [YLR244C].
- H+ [cytoplasm] + N(alpha)-acetyl-L-methionine [cytoplasm] -> H+ [extracellular] + N(alpha)-acetyl-L-methionine [extracellular]. N-Acetylmethionine transport via proton symport (reversible), no gene assigned. NOTES: added after the Biolog update (PR #149); seed:rxn12570;N(alpha)-acetyl-L-methionine_S Source
- H+ [extracellular] + N(alpha)-acetyl-L-methionine [extracellular] -> H+ [cytoplasm] + N(alpha)-acetyl-L-methionine [cytoplasm]. N-Acetylmethionine transport via proton symport, no gene assigned. NOTES: added after the Biolog update (PR #149); seed:rxn12570;N(alpha)-acetyl-L-methionine_S Source
- ethanol [cytoplasm] -> ethanol [extracellular]. ethanol transport, no gene assigned.
- ethanol [extracellular] -> ethanol [cytoplasm]. ethanol transport (reversible), no gene assigned.
- ethanol [cytoplasm] -> ethanol [mitochondrion]. ethanol transport, mitochondrial, no gene assigned.
- ethanol [mitochondrion] -> ethanol [cytoplasm]. ethanol transport, mitochondrial (reversible), no gene assigned.
- 0.0005144 prot_P40353 + pmet_r_0159 -> CoA + ethyl acetate in the cytoplasm. alcohol acetyltransferase (ethanol) (No2), encoded by ATF1 [YOR377W].
- acetyl-CoA + isoamylol -> pmet_r_0160 in the cytoplasm. alcohol acetyltransferase (isoamyl alcohol) (arm), encoded by ATF2 [YGR177C] or ATF1 [YOR377W].
- 0.0005144 prot_P53296 + pmet_r_0160 -> CoA + isoamyl acetate in the cytoplasm. alcohol acetyltransferase (isoamyl alcohol) (No1), encoded by ATF2 [YGR177C].
- isoamyl acetate [cytoplasm] -> isoamyl acetate [extracellular]. isoamyl acetate transport, no gene assigned.
- H2O + isoamyl acetate + 2.8374e-07 prot_P41734 -> acetate + H+ + isoamylol in the cytoplasm. isoamyl acetate-hydrolyzing esterase (No1), encoded by IAH1 [YOR126C].
- isoamylol [cytoplasm] -> isoamylol [extracellular]. isoamyl alcohol transport, no gene assigned.
- isoamylol [extracellular] -> isoamylol [cytoplasm]. isoamyl alcohol transport (reversible), no gene assigned.
- isoamylol [cytoplasm] -> isoamylol [mitochondrion]. isoamyl alcohol transport, no gene assigned.
- isoamylol [mitochondrion] -> isoamylol [cytoplasm]. isoamyl alcohol transport (reversible), no gene assigned.
- 0.0005144 prot_P40353 + pmet_r_0160 -> CoA + isoamyl acetate in the cytoplasm. alcohol acetyltransferase (isoamyl alcohol) (No2), encoded by ATF1 [YOR377W].
- acetyl-CoA + isobutanol -> pmet_r_0161 in the cytoplasm. alcohol acetyltransferase (isobutyl alcohol) (arm), encoded by ATF2 [YGR177C] or ATF1 [YOR377W].
- 0.0005144 prot_P53296 + pmet_r_0161 -> CoA + isobutyl acetate in the cytoplasm. alcohol acetyltransferase (isobutyl alcohol) (No1), encoded by ATF2 [YGR177C].
- isobutyl acetate [cytoplasm] -> isobutyl acetate [extracellular]. isobutyl acetate transport, no gene assigned.
- H2O + isobutyl acetate + 2.8374e-07 prot_P41734 -> acetate + H+ + isobutanol in the cytoplasm. isobutyl acetate-hydrolyzing esterase (No1), encoded by IAH1 [YOR126C].
- isobutanol [cytoplasm] -> isobutanol [extracellular]. isobutyl alcohol transport, no gene assigned.
- isobutanol [extracellular] -> isobutanol [cytoplasm]. isobutyl alcohol transport (reversible), no gene assigned.
- isobutanol [cytoplasm] -> isobutanol [mitochondrion]. isobutyl alcohol transport, no gene assigned.
- isobutanol [mitochondrion] -> isobutanol [cytoplasm]. isobutyl alcohol transport (reversible), no gene assigned.
- 0.0005144 prot_P40353 + pmet_r_0161 -> CoA + isobutyl acetate in the cytoplasm. alcohol acetyltransferase (isobutyl alcohol) (No2), encoded by ATF1 [YOR377W].
- 2-phenylethanol + acetyl-CoA -> pmet_r_0162 in the cytoplasm. alcohol acetyltransferase (phenylethanol alcohol) (arm), encoded by ATF2 [YGR177C] or ATF1 [YOR377W].
- 0.0005144 prot_P53296 + pmet_r_0162 -> CoA + phenethyl acetate in the cytoplasm. alcohol acetyltransferase (phenylethanol alcohol) (No1), encoded by ATF2 [YGR177C].
- phenethyl acetate [cytoplasm] -> phenethyl acetate [extracellular]. phenethyl acetate transport, no gene assigned.
- 0.0005144 prot_P40353 + pmet_r_0162 -> CoA + phenethyl acetate in the cytoplasm. alcohol acetyltransferase (phenylethanol alcohol) (No2), encoded by ATF1 [YOR377W].
- acetyl-CoA + L-serine -> pmet_r_0992 in the cytoplasm. serine O-acetyltransferase (arm), encoded by (NAT1 [YDL040C] and NAT2 [YGR147C] and ARD1 [YHR013C]) or (NAT1 [YDL040C] and NAT2 [YGR147C]).
- pmet_r_0992 + 9.2593e-05 prot_P07347 + 9.2593e-05 prot_P12945 + 9.2593e-05 prot_P37293 -> CoA + O-acetyl-L-serine in the cytoplasm. serine O-acetyltransferase (No1), encoded by NAT1 [YDL040C] and NAT2 [YGR147C] and ARD1 [YHR013C].
- pmet_r_0992 + 0.00017361 prot_P12945 + 0.00017361 prot_P37293 -> CoA + O-acetyl-L-serine in the cytoplasm. serine O-acetyltransferase (No2), encoded by NAT1 [YDL040C] and NAT2 [YGR147C].
- acetyl-CoA + spermine + 0.00017361 prot_Q12447 -> CoA + H+ + N(1)-acetylspermine in the cytoplasm. diamine transaminase (No1), encoded by PAA1 [YDR071C].
- acetyl-CoA + [protein]-L-lysine -> pmet_r_4340 in the cytoplasm. D-amino-acid N-acetyltransferase HPA3 (DNT) (EC 2.3.1.36) (EC 2.3.1.48) (Histone and other protein acetyltransferase 3) (arm), encoded by HPA3 [YEL066W] or HPA2 [YPR193C].
- pmet_r_4340 + 0.00017361 prot_P39979 -> CoA + H+ + [protein]-N(6)-acetyl-L-lysine in the cytoplasm. D-amino-acid N-acetyltransferase HPA3 (DNT) (EC 2.3.1.36) (EC 2.3.1.48) (Histone and other protein acetyltransferase 3) (No1), encoded by HPA3 [YEL066W].
- CoA + H+ + [protein]-N(6)-acetyl-L-lysine -> pmet_r_4340_REV in the cytoplasm. D-amino-acid N-acetyltransferase HPA3 (DNT) (EC 2.3.1.36) (EC 2.3.1.48) (Histone and other protein acetyltransferase 3) (reversible) (arm), encoded by HPA3 [YEL066W] or HPA2 [YPR193C].
- 0.00017361 prot_P39979 + pmet_r_4340_REV -> acetyl-CoA + [protein]-L-lysine in the cytoplasm. D-amino-acid N-acetyltransferase HPA3 (DNT) (EC 2.3.1.36) (EC 2.3.1.48) (Histone and other protein acetyltransferase 3) (reversible) (No1), encoded by HPA3 [YEL066W].
- 0.00017361 prot_Q06592 + pmet_r_4340_REV -> acetyl-CoA + [protein]-L-lysine in the cytoplasm. D-amino-acid N-acetyltransferase HPA3 (DNT) (EC 2.3.1.36) (EC 2.3.1.48) (Histone and other protein acetyltransferase 3) (reversible) (No2), encoded by HPA2 [YPR193C].
- pmet_r_4340 + 0.00017361 prot_Q06592 -> CoA + H+ + [protein]-N(6)-acetyl-L-lysine in the cytoplasm. D-amino-acid N-acetyltransferase HPA3 (DNT) (EC 2.3.1.36) (EC 2.3.1.48) (Histone and other protein acetyltransferase 3) (No2), encoded by HPA2 [YPR193C].
- H+ [cytoplasm] + N-acetyl-L-cysteine [cytoplasm] -> H+ [extracellular] + N-acetyl-L-cysteine [extracellular]. Acetylcysteine transport via proton symport (reversible), no gene assigned. NOTES: added after the Biolog update (PR #149); seed:rxn12528;N-acetyl-L-cysteine_S Source
- H+ [extracellular] + N-acetyl-L-cysteine [extracellular] -> H+ [cytoplasm] + N-acetyl-L-cysteine [cytoplasm]. Acetylcysteine transport via proton symport, no gene assigned. NOTES: added after the Biolog update (PR #149); seed:rxn12528;N-acetyl-L-cysteine_S Source
- kynurenic acid -> quinaldic acid in the cytoplasm. spontaneous kynurenic acid to quinaldic acid, no gene assigned.
- 2-amino-3-carboxymuconate-6-semialdehyde -> H2O + quinolinate in the cytoplasm. spontaneous 2-amino-3-carboxymuconate-6-semialdehyde to quinolinate, no gene assigned.
- quinolinate [cytoplasm] -> quinolinate [mitochondrion]. quinolinate transport, no gene assigned.
- quinolinate [mitochondrion] -> quinolinate [cytoplasm]. quinolinate transport (reversible), no gene assigned.
- H2O + 1-acyl-sn-glycerol 3-phosphate (16:0) -> phosphate + 1-monoglyceride (16:0) in the cytoplasm. lysoPA phosphatase (16:0), cytoplasm, encoded by PHM8 [YER037W].
- H2O + 1-acyl-sn-glycerol 3-phosphate (16:1) -> phosphate + 1-monoglyceride (16:1) in the cytoplasm. lysoPA phosphatase (16:1), cytoplasm, encoded by PHM8 [YER037W].
- H2O + 1-acyl-sn-glycerol 3-phosphate (18:0) -> phosphate + 1-monoglyceride (18:0) in the cytoplasm. lysoPA phosphatase (18:0), cytoplasm, encoded by PHM8 [YER037W].
- H2O + 1-acyl-sn-glycerol 3-phosphate (18:1) -> phosphate + 1-monoglyceride (18:1) in the cytoplasm. lysoPA phosphatase (18:1), cytoplasm, encoded by PHM8 [YER037W].
- ATP [cytoplasm] + H2O [cytoplasm] + taurocholic acid [cytoplasm] -> ADP [cytoplasm] + H+ [cytoplasm] + phosphate [cytoplasm] + taurocholic acid [vacuole]. taurcholate via ABC system, encoded by YCF1 [YDR135C] or YOR1 [YGR281W] or VMR1 [YHL035C] or NFT1 [YKR103W] or YKR104W or BPT1 [YLL015W] or YBT1 [YLL048C].
- gamma-aminobutyrate [extracellular] + H+ [extracellular] -> gamma-aminobutyrate [cytoplasm] + H+ [cytoplasm]. 4-aminobutyrate transport, encoded by UGA4 [YDL210W] or PUT4 [YOR348C].
- 5-aminolevulinate [extracellular] + H+ [extracellular] -> 5-aminolevulinate [cytoplasm] + H+ [cytoplasm]. 5-aminolevulinate transport, encoded by UGA4 [YDL210W].
- 5-aminolevulinate [cytoplasm] -> 5-aminolevulinate [mitochondrion]. 5-aminolevulinate transport, no gene assigned.
- 5-aminolevulinate [mitochondrion] -> 5-aminolevulinate [cytoplasm]. 5-aminolevulinate transport (reversible), no gene assigned.
- adenine [extracellular] + H+ [extracellular] -> adenine [cytoplasm] + H+ [cytoplasm]. adenine transport, encoded by FCY2 [YER056C] or FCY21 [YER060W] or FCY22 [YER060W-A] or TPN1 [YGL186C].
- adenine [cytoplasm] -> adenine [mitochondrion]. adenine transport, no gene assigned.
- adenine [mitochondrion] -> adenine [cytoplasm]. adenine transport (reversible), no gene assigned.
- adenosine [extracellular] + H+ [extracellular] -> adenosine [cytoplasm] + H+ [cytoplasm]. adenosine transport, encoded by FUN26 [YAL022C].
- ADP [cytoplasm] + ATP [mitochondrion] -> ADP [mitochondrion] + ATP [cytoplasm]. ADP/ATP transporter, encoded by PET9 [YBL030C] or AAC3 [YBR085W] or AAC1 [YMR056C].
- ADP [peroxisome] + ATP [cytoplasm] + H+ [peroxisome] -> ADP [cytoplasm] + ATP [peroxisome] + H+ [cytoplasm]. ADP/ATP transporter, encoded by ANT1 [YPR128C].
- allantoate [extracellular] -> allantoate [cytoplasm]. allantoate uniport, encoded by DAL5 [YJR152W].
- allantoin [extracellular] -> allantoin [cytoplasm]. allantoin uniport, encoded by FUI1 [YBL042C] or FUR4 [YBR021W] or DAL4 [YIR028W].
- ammonium [extracellular] -> ammonium [cytoplasm]. ammonia transport, encoded by ATO3 [YDR384C] or MEP1 [YGR121C] or MEP2 [YNL142W] or MEP3 [YPR138C].
- AMP [peroxisome] + ATP [cytoplasm] + H+ [peroxisome] -> AMP [cytoplasm] + ATP [peroxisome] + H+ [cytoplasm]. AMP/ATP transporter, encoded by ANT1 [YPR128C].
- biotin [extracellular] + H+ [extracellular] -> biotin [cytoplasm] + H+ [cytoplasm]. biotin uptake, encoded by SEO1 [YAL067C] or VHT1 [YGR065C].
- CoA [cytoplasm] -> CoA [mitochondrion]. coenzyme A transport, encoded by LEU5 [YHR002W].
- cytidine [extracellular] + H+ [extracellular] -> cytidine [cytoplasm] + H+ [cytoplasm]. cytidine transport, encoded by FUN26 [YAL022C].
- cytosine [extracellular] + H+ [extracellular] -> cytosine [cytoplasm] + H+ [cytoplasm]. cytosine transport, encoded by FCY2 [YER056C] or FCY21 [YER060W] or FCY22 [YER060W-A] or TPN1 [YGL186C].
- FADH2 [mitochondrion] -> FADH2 [cytoplasm]. fadH2 transport, encoded by FLX1 [YIL134W].
- glutathione [extracellular] -> glutathione [cytoplasm]. glutathione transport, encoded by OPT1 [YJL212C].
- ATP [cytoplasm] + glutathione [cytoplasm] + H2O [cytoplasm] -> ADP [cytoplasm] + glutathione [vacuole] + H+ [cytoplasm] + phosphate [cytoplasm]. reduced glutathione via ABC system, encoded by YCF1 [YDR135C] or YOR1 [YGR281W] or VMR1 [YHL035C] or NFT1 [YKR103W] or YKR104W or BPT1 [YLL015W] or YBT1 [YLL048C].
- glutathione [vacuole] -> glutathione [cytoplasm]. glutathione transport (reversible), encoded by YCF1 [YDR135C] or YOR1 [YGR281W] or VMR1 [YHL035C] or NFT1 [YKR103W] or YKR104W or BPT1 [YLL015W] or YBT1 [YLL048C].
- glutathione [cytoplasm] -> glutathione [vacuole]. glutathione transport, encoded by YCF1 [YDR135C] or YOR1 [YGR281W] or VMR1 [YHL035C] or NFT1 [YKR103W] or YKR104W or BPT1 [YLL015W] or YBT1 [YLL048C].
- glutathione [cytoplasm] -> glutathione [endoplasmic reticulum]. glutathione transport, no gene assigned. NOTES: added after Gapfilling (PR #185); MNXR100449
- glutathione [endoplasmic reticulum] -> glutathione [cytoplasm]. glutathione transport (reversible), no gene assigned. NOTES: added after Gapfilling (PR #185); MNXR100449
- glutathione + H2O + 7.3099e-09 prot_P38149 + 7.3099e-09 prot_P53871 -> L-cysteinylglycine + L-glutamate in the cytoplasm. (5-glutamyl)-peptide:amino-acid 5-glutamyltransferase (No1), encoded by DUG2 [YBR281C] and DUG3 [YNL191W].
- glutathione + 1.1111e-07 prot_P32656 -> L-cysteinylglycine + 5-oxo-L-proline in the cytoplasm. Glutathione-specific gamma-glutamylcyclotransferase (Gamma-GCG) (EC 4.3.2.-) (No1), encoded by GCG1 [YER163C].
- ATP + 2 H2O + 5-oxo-L-proline + 0.0023742 prot_P28273 -> ADP + H+ + L-glutamate + phosphate in the cytoplasm. 5-oxo-L-proline amidohydrolase (ATP-hydrolysing) (No1), encoded by OXP1 [YKL215C].
- glutathione + RX -> pmet_r_4200 in the cytoplasm. Glutathione S-transferase 1 (EC 2.5.1.18) (GST-I) (arm), encoded by ECM4 [YKR076W] or MSA2 [YKR077W] or VPS501 [YKR078W] or GAD1 [YMR250W] or GTO3 [YMR251W].
- pmet_r_4200 + 6.8536e-06 prot_P36156 -> HX + R-S-glutathione in the cytoplasm. Glutathione S-transferase 1 (EC 2.5.1.18) (GST-I) (No1), encoded by ECM4 [YKR076W].
- HX + R-S-glutathione -> pmet_r_4200_REV in the cytoplasm. Glutathione S-transferase 1 (EC 2.5.1.18) (GST-I) (reversible) (arm), encoded by ECM4 [YKR076W] or MSA2 [YKR077W] or VPS501 [YKR078W] or GAD1 [YMR250W] or GTO3 [YMR251W].
- 5.6689e-07 prot_P36156 + pmet_r_4200_REV -> glutathione + RX in the cytoplasm. Glutathione S-transferase 1 (EC 2.5.1.18) (GST-I) (reversible) (No1), encoded by ECM4 [YKR076W].
- 2 glutathione + dehydroascorbate -> pmet_r_4208 in the cytoplasm. glutathione:dehydroascorbate oxidoreductase (arm), encoded by ECM4 [YKR076W] or MSA2 [YKR077W] or VPS501 [YKR078W].
- 5.6689e-07 prot_P36156 + pmet_r_4208 -> glutathione disulfide + ascorbate in the cytoplasm. glutathione:dehydroascorbate oxidoreductase (No1), encoded by ECM4 [YKR076W].
- glutathione disulfide + ascorbate -> pmet_r_4208_REV in the cytoplasm. glutathione:dehydroascorbate oxidoreductase (reversible) (arm), encoded by ECM4 [YKR076W] or MSA2 [YKR077W] or VPS501 [YKR078W].
- 5.6689e-07 prot_P36156 + pmet_r_4208_REV -> 2 glutathione + dehydroascorbate in the cytoplasm. glutathione:dehydroascorbate oxidoreductase (reversible) (No1), encoded by ECM4 [YKR076W].
- 5.6689e-07 prot_P36157 + pmet_r_4208_REV -> 2 glutathione + dehydroascorbate in the cytoplasm. glutathione:dehydroascorbate oxidoreductase (reversible) (No2), encoded by MSA2 [YKR077W].
- 5.6689e-07 prot_P36158 + pmet_r_4208_REV -> 2 glutathione + dehydroascorbate in the cytoplasm. glutathione:dehydroascorbate oxidoreductase (reversible) (No3), encoded by VPS501 [YKR078W].
- 5.6689e-07 prot_P36157 + pmet_r_4208 -> glutathione disulfide + ascorbate in the cytoplasm. glutathione:dehydroascorbate oxidoreductase (No2), encoded by MSA2 [YKR077W].
- 5.6689e-07 prot_P36158 + pmet_r_4208 -> glutathione disulfide + ascorbate in the cytoplasm. glutathione:dehydroascorbate oxidoreductase (No3), encoded by VPS501 [YKR078W].
- 5.6689e-07 prot_P36157 + pmet_r_4200_REV -> glutathione + RX in the cytoplasm. Glutathione S-transferase 1 (EC 2.5.1.18) (GST-I) (reversible) (No2), encoded by MSA2 [YKR077W].
- 5.6689e-07 prot_P36158 + pmet_r_4200_REV -> glutathione + RX in the cytoplasm. Glutathione S-transferase 1 (EC 2.5.1.18) (GST-I) (reversible) (No3), encoded by VPS501 [YKR078W].
- 3.6075e-05 prot_Q04792 + pmet_r_4200_REV -> glutathione + RX in the cytoplasm. Glutathione S-transferase 1 (EC 2.5.1.18) (GST-I) (reversible) (No4), encoded by GAD1 [YMR250W].
- 0.0010522 prot_Q04806 + pmet_r_4200_REV -> glutathione + RX in the cytoplasm. Glutathione S-transferase 1 (EC 2.5.1.18) (GST-I) (reversible) (No5), encoded by GTO3 [YMR251W].
- pmet_r_4200 + 6.8536e-06 prot_P36157 -> HX + R-S-glutathione in the cytoplasm. Glutathione S-transferase 1 (EC 2.5.1.18) (GST-I) (No2), encoded by MSA2 [YKR077W].
- pmet_r_4200 + 6.8536e-06 prot_P36158 -> HX + R-S-glutathione in the cytoplasm. Glutathione S-transferase 1 (EC 2.5.1.18) (GST-I) (No3), encoded by VPS501 [YKR078W].